Malonyl-CoA biosynthesis in Billgrantia montanilacus

Class: Lipid metabolism. Proteins placed by automatic annotation (unreviewed entries).

Sub-pathway: malonyl-CoA from acetyl-CoA
Step 1 of 1: biotin carboxylase (EC 6.3.4.14). Genes: accC (DU505_04015, A0A368U230)
  N(6)-biotinyl-L-lysyl-[protein] + hydrogencarbonate + ATP = N(6)-carboxybiotinyl-L-lysyl-[protein] + ADP + phosphate + H(+) [RHEA:13501]
Step 1 of 1: acetyl-CoA carboxytransferase (EC 2.1.3.15). Genes: accA (DU505_11580, A0A368TWX6)
  N(6)-carboxybiotinyl-L-lysyl-[protein] + acetyl-CoA = N(6)-biotinyl-L-lysyl-[protein] + malonyl-CoA [RHEA:54728]
